# Tyrosine metabolism - Methanothermobacter wolfeii
KEGG pathway mwo00350
Organism: Methanothermobacter wolfeii (Prokaryotes > Archaea > Methanobacteriota > Methanothermobacter)
Derived from the reference map by orthology, which does not show that the pathway is active here.
Class: Metabolism > Amino acid metabolism

## Reactions
- L-Tyrosine <=> 3-(4-Hydroxyphenyl)pyruvate. L-Tyrosine + 2-Oxoglutarate <=> 3-(4-Hydroxyphenyl)pyruvate + L-Glutamate (R00734, EC 2.6.1.1, 2.6.1.9). Catalysed by aspartate aminotransferase: MWSIV6_0426, aat2 (MWSIV6_0231); histidinol-phosphate aminotransferase: hisC (MWSIV6_0131).
- L-Tyrosine => Tyramine. L-Tyrosine <=> Tyramine + CO2 (R00736, EC 4.1.1.25). Catalysed by tyrosine decarboxylase / aspartate 1-decarboxylase: mfnA (MWSIV6_1508).
